# heme biosynthetic pathway

Organism: Ictidomys tridecemlineatus
Source: Rat Genome Database Pathway Ontology annotations
Evidence codes: ISO sequence orthology

Those metabolic reactions involved in the biosynthesis of heme - an iron-containing compound where the iron is complexed within a porphyrin heterocyclic ring. There are several kinds of heme depending on the composition of their side chain. Heme serves as a prosthetic group for several classes of proteins that include hemoglobin and myoglobin, cytochromes, peroxidases, catalases and others.

Genes annotated directly (11):
- Alad (aminolevulinate dehydratase): ISO PMID:16839620
- Alas1 (5'-aminolevulinate synthase 1): ISO PMID:16125296; ISO PMID:16839620
- Alas2 (5'-aminolevulinate synthase 2): ISO PMID:16839620
- Cpox (coproporphyrinogen oxidase): ISO PMID:16839620
- Fech (ferrochelatase): ISO PMID:16839620
- Hmbs (hydroxymethylbilane synthase): ISO PMID:16839620; ISO PMID:1781034
- Ppox (protoporphyrinogen oxidase): ISO PMID:16839620; ISO PMID:3663105
- Slc25a38 (solute carrier family 25 member 38): ISO PMID:26785297
- Tspo (translocator protein): ISO PMID:26785297
- Urod (uroporphyrinogen decarboxylase): ISO PMID:10416273; ISO PMID:16839620
- Uros (uroporphyrinogen III synthase): ISO PMID:16839620; ISO PMID:3327431

Identifier: PW:0000218
Parent terms: is a heme metabolic pathway; is a iron utilization pathway
